IMP biosynthesis via salvage pathway in Leishmania major

Class: Purine metabolism. Proteins placed by automatic annotation (unreviewed entries).

Sub-pathway: IMP from hypoxanthine
Step 1 of 1: hypoxanthine phosphoribosyltransferase (EC 2.4.2.8). Genes: HGPRT (Q1PC48), HGPRT (LMJF_21_0845, Q4QCC3), A0A0B4ULE0
  IMP + diphosphate = hypoxanthine + 5-phospho-alpha-D-ribose 1-diphosphate [RHEA:17973]

Not placed at a step:
Other members. Genes: LMJF_35_4800 (E9AFV5)
